# Stenotrophomonas pavanii CF-sbj1-Sm1-l

Carbohydrate-active enzymes of this genome, by CAZy family (locus or protein name [GenBank protein]).
Taxonomy ID: 487698
Lineage: cellular organisms; Bacteria; Pseudomonadati; Pseudomonadota; Gammaproteobacteria; Lysobacterales; Lysobacteraceae; Stenotrophomonas; Stenotrophomonas maltophilia group
Glycoside Hydrolases (GH) in 45 proteins; GlycosylTransferases (GT) in 33 proteins; Polysaccharide Lyases (PL) in 3 proteins; Carbohydrate Esterases (CE) in 8 proteins; Auxiliary Activitys (AA) in 2 proteins; Carbohydrate-Binding Modules (CBM) in 16 proteins

GH2
  ACUDCJ_13505 [YAI43243.1]
GH3
  ACUDCJ_07330 (NagZ) [YAI46218.1]
  ACUDCJ_10415 [YAI46789.1]
  ACUDCJ_21755 [YAI44770.1]
  ACUDCJ_11765 [YAI42917.1]
  ACUDCJ_11790 [YAI46946.1]
GH13
  ACUDCJ_18100 [YAI44092.1]
  ACUDCJ_18075 [YAI44088.1]
  ACUDCJ_11435 [YAI42855.1]
GH15
  ACUDCJ_06355 [YAI46036.1]
GH18
  ACUDCJ_08130 [YAI46362.1]
GH19
  ACUDCJ_09270 [YAI46575.1]
  ACUDCJ_01415 [YAI45123.1]
  ACUDCJ_10090 [YAI46733.1]
  ACUDCJ_14640 [YAI43456.1]
GH20
  ACUDCJ_05035 [YAI45789.1]
GH23
  ACUDCJ_05120 [YAI45805.1]
  ACUDCJ_21390 [YAI44700.1]
  ACUDCJ_16180 [YAI43738.1]
GH23+CBM50
  ACUDCJ_18870 [YAI44231.1]
  ACUDCJ_07865 [YAI46314.1]
GH24
  ACUDCJ_22105 [YAI44821.1]
  ACUDCJ_19145 [YAI44280.1]
GH31+CBM32+CBM51
  ACUDCJ_02775 [YAI45371.1]
GH43
  ACUDCJ_11800 [YAI42922.1]
GH67
  ACUDCJ_11775 [YAI42919.1]
GH73
  ACUDCJ_12940 (FlgJ) [YAI43139.1]
GH77
  ACUDCJ_11075 [YAI42788.1]
GH92
  ACUDCJ_13530 [YAI43248.1]
  ACUDCJ_05405 [YAI45856.1]
  ACUDCJ_11125 [YAI42795.1]
GH97
  ACUDCJ_18090 [YAI46997.1]
GH102
  ACUDCJ_00625 (MltA) [YAI44976.1]
GH103
  ACUDCJ_04930 (MltB) [YAI45769.1]
  ACUDCJ_22000 [YAI44800.1]
GH109
  ACUDCJ_02785 [YAI45373.1]
GH144
  ACUDCJ_08715 [YAI46467.1]
GH186
  ACUDCJ_00305 [YAI44914.1]
GHnc
  ACUDCJ_02840 [YAI45383.1]
  ACUDCJ_22575 [YAI47098.1]
  ACUDCJ_10050 [YAI46725.1]
GT1
  ACUDCJ_02110 [YAI45247.1]
GT2
  ACUDCJ_02060 [YAI45237.1]
  ACUDCJ_04500 (MdoH) [YAI45686.1]
  ACUDCJ_20670 [YAI44561.1]
  ACUDCJ_08550 (PgaC) [YAI46930.1]
  ACUDCJ_04180 [YAI45628.1]
  ACUDCJ_20965 [YAI44620.1]
  ACUDCJ_11855 [YAI42932.1]
  ACUDCJ_06870 [YAI46133.1]
GT2+GTnc
  ACUDCJ_06665 [YAI46096.1]
GT4
  ACUDCJ_20960 [YAI44619.1]
  ACUDCJ_07985 [YAI46337.1]
  ACUDCJ_19325 [YAI44310.1]
  ACUDCJ_05415 [YAI45858.1]
GT5
  ACUDCJ_11060 (GlgA) [YAI42785.1]
GT9
  ACUDCJ_18830 [YAI44224.1]
GT19
  ACUDCJ_16735 (LpxB) [YAI46984.1]
GT20
  ACUDCJ_06350 (OtsA) [YAI46035.1]
GT28
  ACUDCJ_20365 (MurG) [YAI44503.1]
GT30
  ACUDCJ_05435 (WaaA) [YAI45862.1]
GT41
  ACUDCJ_19830 [YAI44403.1]
GT51
  ACUDCJ_06670 (MrcB) [YAI46097.1]
  ACUDCJ_05935 [YAI45955.1]
  ACUDCJ_06865 (MtgA) [YAI46132.1]
  ACUDCJ_07050 (PbpC) [YAI46169.1]
GT119
  ACUDCJ_04925 (RodA) [YAI46900.1]
  ACUDCJ_20370 (FtsW) [YAI44504.1]
  ACUDCJ_04920 (RodA) [YAI45768.1]
GT121
  ACUDCJ_05420 [YAI45859.1]
  ACUDCJ_04175 [YAI45627.1]
GTnc
  ACUDCJ_20675 [YAI44562.1]
  ACUDCJ_20625 [YAI44553.1]
PL5
  ACUDCJ_16820 [YAI43856.1]
PL6
  ACUDCJ_11615 [YAI42890.1]
PL17
  ACUDCJ_11610 [YAI42889.1]
CE4
  ACUDCJ_05305 [YAI45838.1]
CE4+GHnc
  ACUDCJ_08555 (PgaB) [YAI46439.1]
CE9
  ACUDCJ_05065 (NagA) [YAI45795.1]
  ACUDCJ_02750 [YAI45366.1]
CE11
  ACUDCJ_20335 (LpxC) [YAI44498.1]
CE12
  ACUDCJ_00225 [YAI44899.1]
CE14
  ACUDCJ_11845 [YAI42930.1]
CE20
  ACUDCJ_11780 [YAI42920.1]
AA10+CBM73
  ACUDCJ_02450 [YAI45308.1]
  ACUDCJ_02455 [YAI45309.1]
CBM12+GH18
  ACUDCJ_20750 [YAI44577.1]
CBM32
  ACUDCJ_13820 [YAI43302.1]
  ACUDCJ_08735 [YAI46471.1]
CBM48+GH13
  ACUDCJ_11070 (TreZ) [YAI42787.1]
CBM50
  ACUDCJ_15395 [YAI43597.1]
  ACUDCJ_04150 [YAI45623.1]
  ACUDCJ_18015 [YAI44077.1]
  ACUDCJ_03710 [YAI45540.1]
  ACUDCJ_07585 [YAI46266.1]
CBMnc+GH13
  ACUDCJ_11065 [YAI42786.1]